A KEGG organism pathway
Organism: Battus philenor (pipe-vine swallowtail) (Eukaryotes > Animals > Insects > Lepidoptera)
Derived from the reference map by orthology, which does not show that the pathway is active here.

Reaction sequence 1
1. L-Leucine <=> 4-Methyl-2-oxopentanoate. L-Leucine + 2-Oxoglutarate <=> 4-Methyl-2-oxopentanoate + L-Glutamate (R01090, EC 2.6.1.42). Catalysed by branched-chain amino acid aminotransferase: Bcat (137928602).
2. 4-Methyl-2-oxopentanoate + Enzyme N6-(lipoyl)lysine => [Dihydrolipoyllysine-residue (2-methylpropanoyl)transferase] S-(3-methylbutanoyl)dihydrolipoyllysine. 4-Methyl-2-oxopentanoate + Thiamin diphosphate <=> 3-Methyl-1-hydroxybutyl-ThPP + CO2 (R07601, EC 1.2.4.4). Catalysed by 2-oxoisovalerate dehydrogenase E1 component subunit alpha: BckdhA (137933830); 2-oxoisovalerate dehydrogenase E1 component subunit beta: BckdhB (137931556). Then: 3-Methyl-1-hydroxybutyl-ThPP + Enzyme N6-(lipoyl)lysine <=> [Dihydrolipoyllysine-residue (2-methylpropanoyl)transferase] S-(3-methylbutanoyl)dihydrolipoyllysine + Thiamin diphosphate (R07602, EC 1.2.4.4). Catalysed by 2-oxoisovalerate dehydrogenase E1 component subunit alpha: BckdhA; 2-oxoisovalerate dehydrogenase E1 component subunit beta: BckdhB.
3. [Dihydrolipoyllysine-residue (2-methylpropanoyl)transferase] S-(3-methylbutanoyl)dihydrolipoyllysine => 3-Methylbutanoyl-CoA + Enzyme N6-(dihydrolipoyl)lysine. 3-Methylbutanoyl-CoA + Enzyme N6-(dihydrolipoyl)lysine <=> CoA + [Dihydrolipoyllysine-residue (2-methylpropanoyl)transferase] S-(3-methylbutanoyl)dihydrolipoyllysine (R04097, EC 2.3.1.168). Catalysed by 2-oxoisovalerate dehydrogenase E2 component (dihydrolipoyl transacylase): Dbct (137930974).
4. Enzyme N6-(dihydrolipoyl)lysine => Enzyme N6-(lipoyl)lysine. Enzyme N6-(dihydrolipoyl)lysine + NAD+ <=> Enzyme N6-(lipoyl)lysine + NADH + H+ (R07618, EC 1.8.1.4). Catalysed by dihydrolipoyl dehydrogenase: DLDH (137931230).
5. From the product of step 3: 3-Methylbutanoyl-CoA => 3-Methylcrotonyl-CoA. 3-Methylbutanoyl-CoA + FAD <=> 3-Methylcrotonyl-CoA + FADH2 (R04095, EC 1.3.8.4, 1.3.8.7). Catalysed by acyl-CoA dehydrogenase: Mcad (137933604); isovaleryl-CoA dehydrogenase: Ivd (137930789).
6. 3-Methylcrotonyl-CoA => 3-Methylglutaconyl-CoA. ATP + 3-Methylcrotonyl-CoA + HCO3- <=> ADP + Orthophosphate + 3-Methylglutaconyl-CoA (R04138, EC 6.4.1.4). Catalysed by 3-methylcrotonyl-CoA carboxylase alpha subunit: Mccc1 (137929307); 3-methylcrotonyl-CoA carboxylase beta subunit: Mccc2 (137921813).
7. 3-Methylglutaconyl-CoA <=> (S)-3-Hydroxy-3-methylglutaryl-CoA. (S)-3-Hydroxy-3-methylglutaryl-CoA <=> 3-Methylglutaconyl-CoA + H2O (R02085, EC 4.2.1.18). Catalysed by methylglutaconyl-CoA hydratase: 137932046.
8. (S)-3-Hydroxy-3-methylglutaryl-CoA => Acetoacetate. (S)-3-Hydroxy-3-methylglutaryl-CoA <=> Acetyl-CoA + Acetoacetate (R01360, EC 4.1.3.4). Catalysed by hydroxymethylglutaryl-CoA lyase: Hmgc (137926465).

Further reactions
- 3-Methyl-2-oxobutanoic acid + Thiamin diphosphate => 2-Methyl-1-hydroxypropyl-ThPP. 3-Methyl-2-oxobutanoic acid + Thiamin diphosphate <=> 2-Methyl-1-hydroxypropyl-ThPP + CO2 (R07599, EC 1.2.4.4). Catalysed by 2-oxoisovalerate dehydrogenase E1 component subunit alpha: BckdhA; 2-oxoisovalerate dehydrogenase E1 component subunit beta: BckdhB.
- 2-Methyl-1-hydroxypropyl-ThPP + Enzyme N6-(lipoyl)lysine <=> [Dihydrolipoyllysine-residue (2-methylpropanoyl)transferase] S-(2-methylpropanoyl)dihydrolipoyllysine + Thiamin diphosphate (R07600, EC 1.2.4.4). Catalysed by 2-oxoisovalerate dehydrogenase E1 component subunit alpha: BckdhA; 2-oxoisovalerate dehydrogenase E1 component subunit beta: BckdhB.
- (S)-3-Methyl-2-oxopentanoic acid + Thiamin diphosphate => 2-Methyl-1-hydroxybutyl-ThPP. (S)-3-Methyl-2-oxopentanoic acid + Thiamin diphosphate <=> 2-Methyl-1-hydroxybutyl-ThPP + CO2 (R07603, EC 1.2.4.4). Catalysed by 2-oxoisovalerate dehydrogenase E1 component subunit alpha: BckdhA; 2-oxoisovalerate dehydrogenase E1 component subunit beta: BckdhB.
- Enzyme N6-(lipoyl)lysine + 2-Methyl-1-hydroxybutyl-ThPP => [Dihydrolipoyllysine-residue (2-methylpropanoyl)transferase] S-(2-methylbutanoyl)dihydrolipoyllysine + Thiamin diphosphate. 2-Methyl-1-hydroxybutyl-ThPP + Enzyme N6-(lipoyl)lysine <=> [Dihydrolipoyllysine-residue (2-methylpropanoyl)transferase] S-(2-methylbutanoyl)dihydrolipoyllysine + Thiamin diphosphate (R07604, EC 1.2.4.4). Catalysed by 2-oxoisovalerate dehydrogenase E1 component subunit alpha: BckdhA; 2-oxoisovalerate dehydrogenase E1 component subunit beta: BckdhB.
- [Dihydrolipoyllysine-residue (2-methylpropanoyl)transferase] S-(2-methylbutanoyl)dihydrolipoyllysine => (S)-2-Methylbutanoyl-CoA + Enzyme N6-(dihydrolipoyl)lysine. (S)-2-Methylbutanoyl-CoA + Enzyme N6-(dihydrolipoyl)lysine <=> CoA + [Dihydrolipoyllysine-residue (2-methylpropanoyl)transferase] S-(2-methylbutanoyl)dihydrolipoyllysine (R03174, EC 2.3.1.168). Catalysed by 2-oxoisovalerate dehydrogenase E2 component (dihydrolipoyl transacylase): Dbct.
- (S)-2-Methylbutanoyl-CoA => 2-Methylbut-2-enoyl-CoA. (S)-2-Methylbutanoyl-CoA + Acceptor <=> 2-Methylbut-2-enoyl-CoA + Reduced acceptor (R03172, EC 1.3.8.1, 1.3.8.5, 1.3.8.7). Catalysed by butyryl-CoA dehydrogenase: Arc42 (137924139); acyl-CoA dehydrogenase: Mcad; short-chain 2-methylacyl-CoA dehydrogenase: Acade (137933746).
- 2-Methylbut-2-enoyl-CoA => (2S,3S)-3-Hydroxy-2-methylbutanoyl-CoA. (2S,3S)-3-Hydroxy-2-methylbutanoyl-CoA <=> 2-Methylbut-2-enoyl-CoA + H2O (R04204, EC 4.2.1.17). Catalysed by enoyl-CoA hydratase: Echs1 (137932175); enoyl-CoA hydratase / long-chain 3-hydroxyacyl-CoA dehydrogenase: Mtpalpha (137921904).
- (2S,3S)-3-Hydroxy-2-methylbutanoyl-CoA <=> 2-Methylacetoacetyl-CoA. (2S,3S)-3-Hydroxy-2-methylbutanoyl-CoA + NAD+ <=> 2-Methylacetoacetyl-CoA + NADH + H+ (R04203, EC 1.1.1.178, 1.1.1.35). Catalysed by 3-hydroxyacyl-CoA dehydrogenase: 137918606; 3-hydroxyacyl-CoA dehydrogenase / 3-hydroxy-2-methylbutyryl-CoA dehydrogenase: scu (137918862), 137920201.
- 2-Methylacetoacetyl-CoA => Propanoyl-CoA + Acetyl-CoA. Propanoyl-CoA + Acetyl-CoA <=> CoA + 2-Methylacetoacetyl-CoA (R00927, EC 2.3.1.16). Catalysed by acetyl-CoA acyltransferase 2: yip2 (137921303), 137921731, 137921781; acetyl-CoA acyltransferase: Mtpbeta (137925451).
- Acetyl-CoA <=> Acetoacetyl-CoA. 2 Acetyl-CoA <=> CoA + Acetoacetyl-CoA (R00238, EC 2.3.1.16, 2.3.1.9). Catalysed by acetyl-CoA C-acetyltransferase: Acat1 (137918454); acetyl-CoA acyltransferase 2: yip2, 137921731, 137921781; acetyl-CoA acyltransferase: Mtpbeta.
- Acetyl-CoA + Acetoacetyl-CoA => (S)-3-Hydroxy-3-methylglutaryl-CoA. (S)-3-Hydroxy-3-methylglutaryl-CoA + CoA <=> Acetyl-CoA + H2O + Acetoacetyl-CoA (R01978, EC 2.3.3.10). Catalysed by hydroxymethylglutaryl-CoA synthase: Hmg-s (137921782).
- [Dihydrolipoyllysine-residue (2-methylpropanoyl)transferase] S-(2-methylpropanoyl)dihydrolipoyllysine => 2-Methylpropanoyl-CoA + Enzyme N6-(dihydrolipoyl)lysine. 2-Methylpropanoyl-CoA + Enzyme N6-(dihydrolipoyl)lysine <=> CoA + [Dihydrolipoyllysine-residue (2-methylpropanoyl)transferase] S-(2-methylpropanoyl)dihydrolipoyllysine (R02662, EC 2.3.1.168). Catalysed by 2-oxoisovalerate dehydrogenase E2 component (dihydrolipoyl transacylase): Dbct.
- 2-Methylpropanoyl-CoA => 2-Methylprop-2-enoyl-CoA. 2-Methylpropanoyl-CoA + Acceptor <=> 2-Methylprop-2-enoyl-CoA + Reduced acceptor (R02661, EC 1.3.8.1, 1.3.8.5, 1.3.8.7). Catalysed by butyryl-CoA dehydrogenase: Arc42; acyl-CoA dehydrogenase: Mcad; short-chain 2-methylacyl-CoA dehydrogenase: Acade.
- 2-Methylprop-2-enoyl-CoA => (S)-3-Hydroxyisobutyryl-CoA. 2-Methylprop-2-enoyl-CoA + H2O <=> (S)-3-Hydroxyisobutyryl-CoA (R04224, EC 4.2.1.17). Catalysed by enoyl-CoA hydratase: Echs1; enoyl-CoA hydratase / long-chain 3-hydroxyacyl-CoA dehydrogenase: Mtpalpha.
- (S)-3-Hydroxyisobutyryl-CoA => (S)-3-Hydroxyisobutyrate. (S)-3-Hydroxyisobutyryl-CoA + H2O <=> CoA + (S)-3-Hydroxyisobutyrate (R05064, EC 3.1.2.4). Catalysed by 3-hydroxyisobutyryl-CoA hydrolase: Hibch (137931510).
- (S)-3-Hydroxyisobutyrate <=> (S)-Methylmalonate semialdehyde. (S)-3-Hydroxyisobutyrate + NAD+ <=> (S)-Methylmalonate semialdehyde + NADH + H+ (R05066, EC 1.1.1.31). Catalysed by 3-hydroxyisobutyrate/3-hydroxypropionate dehydrogenase: hibadh (137932137).
- (S)-Methylmalonate semialdehyde => Methylmalonate. (S)-Methylmalonate semialdehyde + NAD+ + H2O <=> Methylmalonate + NADH + H+ (R03869, EC 1.2.1.3). Catalysed by aldehyde dehydrogenase (NAD+): Aldh-III (137921272), Aldh (137923438), 137931888, 137932625, 137933039; aldehyde dehydrogenase family 7 member A1: Aldh7A1 (137930269).
- Methylmalonate => (R)-Methylmalonyl-CoA. Methylmalonate + CoA + ATP <=> (R)-Methylmalonyl-CoA + AMP + Diphosphate (R03383, EC 6.2.1.-). Catalysed by malonyl-CoA/methylmalonyl-CoA synthetase: Acsf3 (137925461).
- 3-Methylcrotonyl-CoA <=> 3-Hydroxyisovaleryl-CoA. 3-Hydroxyisovaleryl-CoA <=> 3-Methylcrotonyl-CoA + H2O (R04137, EC 4.2.1.17). Catalysed by enoyl-CoA hydratase: Echs1; enoyl-CoA hydratase / long-chain 3-hydroxyacyl-CoA dehydrogenase: Mtpalpha.
- Acetoacetate <=> Acetoacetyl-CoA. Succinyl-CoA + Acetoacetate <=> Succinate + Acetoacetyl-CoA (R00410, EC 2.8.3.5). Catalysed by 3-oxoacid CoA-transferase: SCOT (137930947).
- L-Valine <=> 3-Methyl-2-oxobutanoic acid. L-Valine + 2-Oxoglutarate <=> 3-Methyl-2-oxobutanoic acid + L-Glutamate (R01214, EC 2.6.1.42). Catalysed by branched-chain amino acid aminotransferase: Bcat.
- (R)-3-Amino-2-methylpropanoate <=> 2-Methyl-3-oxopropanoate. (R)-3-Amino-2-methylpropanoate + Pyruvate <=> 2-Methyl-3-oxopropanoate + L-Alanine (R02050, EC 2.6.1.40). Catalysed by alanine-glyoxylate transaminase / (R)-3-amino-2-methylpropionate-pyruvate transaminase: 137919586.
- 2-Methyl-3-oxopropanoate => Propanoyl-CoA. 2-Methyl-3-oxopropanoate + CoA + NAD+ <=> Propanoyl-CoA + CO2 + NADH + H+ (R00922, EC 1.2.1.27). Catalysed by malonate-semialdehyde dehydrogenase (acetylating) / methylmalonate-semialdehyde dehydrogenase: 137928923.
- L-Isoleucine <=> (S)-3-Methyl-2-oxopentanoic acid. L-Isoleucine + 2-Oxoglutarate <=> (S)-3-Methyl-2-oxopentanoic acid + L-Glutamate (R02199, EC 2.6.1.42). Catalysed by branched-chain amino acid aminotransferase: Bcat.
- L-3-Aminoisobutanoate <=> (S)-Methylmalonate semialdehyde. L-3-Aminoisobutanoate + 2-Oxoglutarate <=> (S)-Methylmalonate semialdehyde + L-Glutamate (R04188, EC 2.6.1.22). Catalysed by 4-aminobutyrate aminotransferase / (S)-3-amino-2-methylpropionate transaminase: Gabat (137930235).

Other genes on the map
- 3HCD (137918660): hydroxyacyl-coenzyme

The pathway described above: Valine, leucine and isoleucine degradation - Battus philenor (pipe-vine swallowtail)
KEGG pathway bphi00280
Class: Metabolism > Amino acid metabolism

Modules complete in this genome
- Leucine degradation, leucine => acetoacetate + acetyl-CoA (M00036)
